Riboflavin metabolism in Mycobacterium fragae DSM 45731
Subsystem of EMBL GEMs Mycobacterium fragae DSM 45731, a genome-scale metabolic model of Mycobacterium fragae DSM 45731. It holds 3 reactions and 3 genes.
The model file names no subsystems; reactions are grouped by the subsystem or pathway that their identifiers have in BiGG, VMH, KEGG or MetaCyc, so a group may be only a fragment of its pathway.

1. ACP1 FMN (ACP1_FMN), EC 3.1.3.2
   FMN + H2O => Phosphate + Riboflavin  (cytosol)
   Genes: WP_085198557.1

2. GTP cyclohydrolase II (GTPCII)
   GTP + 3 H2O => Formate + 2 H+ + Diphosphate + 2 5 Diamino 6 hydroxy 4 5 phosphoribosylamino pyrimidine  (cytosol)
   Genes: WP_085194194.1

3. Diaminohydroxyphosphoribosylaminopyrimidine deaminase (DHPPDA)
   H+ + H2O + 2 5 Diamino 6 hydroxy 4 5 phosphoribosylamino pyrimidine => 5-Amino-6-(5'-phosphoribosylamino)uracil + Ammonium  (cytosol)
   Genes: WP_085194202.1

Genes: WP_085198557.1, WP_085194202.1, WP_085194194.1